MapMan bin: Chromatin organisation > DNA methylation > RNA-independent DNA methylation > ASI1-AIPP1-EDM2 chromatin silencing regulator complex > component ASI1/IBM2
Species: Tripterygium wilfordii
Database: MapMan bin assignment (PLAZA 5.0)
Identifier: 12.5.2.5.1
Parent bin: Chromatin organisation > DNA methylation > RNA-independent DNA methylation > ASI1-AIPP1-EDM2 chromatin silencing regulator complex

Genes assigned to this bin (3):
- TWI34G0308
- TWI63G0291
- TWI75G0652
